Lipid metabolism > lipid trafficking > endoplasmic reticulum-plasma membrane lipid transfer > endoplasmic reticulum-plasma membrane tethering protein (SYTa/b/c)
Panicum hallii, MapMan bin assignment (PLAZA 5.0)

Identifier: 5.8.1.2
Parent bin: Lipid metabolism > lipid trafficking > endoplasmic reticulum-plasma membrane lipid transfer

Genes assigned to this bin (4):
Pahal.1G213400, Pahal.2G347500, Pahal.4G038600, Pahal.6G277100
